Organism: Anseranas semipalmata. Proteins placed by automatic annotation (unreviewed entries).

Sub-pathway: pyruvate from L-alanine
Step 1 of 1: alanine transaminase (EC 2.6.1.2). Genes: Gpt2 (ANSSEM_R06956, A0A7K9VBD2)
  L-alanine + 2-oxoglutarate = pyruvate + L-glutamate [RHEA:19453]

Pathway: L-alanine degradation via transaminase pathway (amino-acid degradation) in Anseranas semipalmata.
